Organism: Aegilops tauschii
Source: MapMan bin assignment (PLAZA 5.0)

Genes assigned to this bin (1):
- AET5Gv20443900

MapMan bin: RNA processing > messenger ribonucleoparticle (mRNP) export > TREX/THO mRNP trafficking complex > THO subcomplex > component THOC3/Tex1
Identifier: 16.10.1.1.3
Parent bin: RNA processing > messenger ribonucleoparticle (mRNP) export > TREX/THO mRNP trafficking complex > THO subcomplex
